A KEGG organism pathway
Organism: Sinirhodobacter sp. HNIBRBA609 (Prokaryotes > Bacteria > Alphaproteobacteria > Paenirhodobacter)
The steps and any description are KEGG's general ones. This genome's genes are matched to them by orthology.

Reaction sequence 1
1. D-Glucose 1-phosphate => dTDP-glucose. dTTP + D-Glucose 1-phosphate <=> Diphosphate + dTDP-glucose (R02328, EC 2.7.7.24). Catalysed by glucose-1-phosphate thymidylyltransferase: rfbA (O5O51_00140).
2. dTDP-glucose => dTDP-4-oxo-6-deoxy-D-glucose. dTDP-glucose <=> dTDP-4-oxo-6-deoxy-D-glucose + H2O (R06513, EC 4.2.1.46). Catalysed by dTDP-glucose 4,6-dehydratase: rfbB (O5O51_00130).
3. dTDP-4-oxo-6-deoxy-D-glucose <=> dTDP-4-dehydro-beta-L-rhamnose (R06514, EC 5.1.3.13). Catalysed by dTDP-4-dehydrorhamnose 3,5-epimerase: rfbC (O5O51_00125).
4. dTDP-4-dehydro-beta-L-rhamnose => dTDP-L-rhamnose. dTDP-L-rhamnose + NADP+ <=> dTDP-4-dehydro-beta-L-rhamnose + NADPH + H+ (R02777, EC 1.1.1.133). Catalysed by dTDP-4-dehydrorhamnose reductase: rfbD (O5O51_00135).

Further reactions
* D-Glucose 1-phosphate <=> D-Glucose 6-phosphate (R08639, EC 5.4.2.2). Catalysed by phosphoglucomutase: O5O51_07600.
* 1D-myo-Inositol 3-phosphate => myo-Inositol. 1D-myo-Inositol 3-phosphate + H2O <=> myo-Inositol + Orthophosphate (R01187, EC 3.1.3.25). Catalysed by myo-inositol-1(or 4)-monophosphatase: O5O51_00710, O5O51_01980.
* D-Glucose => D-Glucose 6-phosphate. ATP + D-Glucose <=> ADP + D-Glucose 6-phosphate (R00299, EC 2.7.1.2). Catalysed by glucokinase: O5O51_06415.

The pathway described above: Streptomycin biosynthesis - Sinirhodobacter sp. HNIBRBA609
KEGG pathway sinr00521
Class: Metabolism > Biosynthesis of other secondary metabolites

Modules complete in this genome
* dTDP-L-Rha biosynthesis, Glc-1P => dTDP-L-Rha (M00793)
